UDP-alpha-D-glucuronate biosynthesis in Fuerstiella marisgermanici

Class: Nucleotide-sugar biosynthesis. Proteins placed by automatic annotation (unreviewed entries).

Sub-pathway: UDP-alpha-D-glucuronate from UDP-alpha-D-glucose
Step 1 of 1: UDP-glucose 6-dehydrogenase (EC 1.1.1.22). Genes: tuaD (Fuma_04754, A0A1P8WM23)
  UDP-alpha-D-glucose + 2 NAD(+) + H2O = UDP-alpha-D-glucuronate + 2 NADH + 3 H(+) [RHEA:23596]
